XMP biosynthesis via de novo pathway in Pseudidiomarina sediminum

Class: Purine metabolism. Proteins placed by automatic annotation (unreviewed entries).

Sub-pathway: XMP from IMP
Step 1 of 1: IMP dehydrogenase (EC 1.1.1.205). Genes: guaB (CWI80_11605, A0A432Z114)
  IMP + NAD(+) + H2O = XMP + NADH + H(+) [RHEA:11708]
